# Solute transport > carrier-mediated transport > DMT superfamily > NST-TPT group > nucleotide sugar transporter (CSTLP)

Organism: Asparagus officinalis
Source: MapMan bin assignment (PLAZA 5.0)

Genes assigned to this bin (2):
- evm.TU.AsparagusV1_10.847.V1.1
- evm.TU.AsparagusV1_01.201.V1.1

Identifier: 24.2.1.1.7
Parent bin: Solute transport > carrier-mediated transport > DMT superfamily > NST-TPT group
